L-proline biosynthesis in Candidatus Magnetobacterium bavaricum

Class: Amino-acid biosynthesis. Proteins placed by automatic annotation (unreviewed entries).

Sub-pathway: L-glutamate 5-semialdehyde from L-glutamate
Step 2 of 2: glutamate-5-semialdehyde dehydrogenase (EC 1.2.1.41). Genes: proA (MBAV_003197, A0A0F3GRT3), proA (MBAV_000362, A0A0F3GZY4)
  L-glutamate 5-semialdehyde + phosphate + NADP(+) = L-glutamyl 5-phosphate + NADPH + H(+) [RHEA:19541]
